One subsystem of Path2Models BMID000000141965, a genome-scale metabolic model of Acidiphilium cryptum (strain JF-5): 24 reactions and 48 genes.
The model assigns no subsystems; reactions are grouped by the KEGG pathway of their KEGG reaction, so a group may be only a fragment of its pathway. Arrows are two-way because the pipeline did not curate directions.

1. D-fructose-1,6-bisphosphate D-glyceraldehyde-3-phosphate-lyase (glycerone-phosphate-forming), EC 4.1.2.13
   D-fructofuranose 1,6-bisphosphate(4-) <-> D-glyceraldehyde 3-phosphate + glycerone phosphate  (intracellular)
   Genes: Acry_0380 or Acry_0823 or MetaCyc_GHET_2481_MONOMER or MetaCyc_GHET_387_MONOMER or MetaCyc_GHET_835_MONOMER

2. D-glyceraldehyde-3-phosphate:NAD+ oxidoreductase (phosphorylating), EC 1.2.1.12, 1.2.1.13, 1.2.1.59
   H(+) + NADH(2-) + 3-phosphonato-D-glyceroyl phosphate(4-) <-> D-glyceraldehyde 3-phosphate + NAD(+) + phosphate  (intracellular)
   Genes: Acry_1221 or MetaCyc_GHET_1238_MONOMER

3. D-glyceraldehyde-3-phosphate aldose-ketose-isomerase, EC 5.3.1.1
   glycerone phosphate <-> D-glyceraldehyde 3-phosphate  (intracellular)
   Genes: Acry_1236 or MetaCyc_GHET_1253_MONOMER

4. Sedoheptulose-7-phosphate:D-glyceraldehyde-3-phosphate glycolaldehyde transferase, EC 2.2.1.1
   sedoheptulose 7-phosphate(2-) + D-glyceraldehyde 3-phosphate <-> D-xylulose 5-phosphate(2-) + D-ribose 5-phosphate  (intracellular)
   Genes: Acry_0717 or Acry_0718 or Acry_1220 or MetaCyc_GHET_1237_MONOMER

5. D-ribose-5-phosphate aldose-ketose-isomerase, EC 5.3.1.20, 5.3.1.6
   D-ribulose 5-phosphate(2-) <-> D-ribose 5-phosphate  (intracellular)
   Genes: Acry_1272 or Acry_2124 or MetaCyc_GHET_1289_MONOMER

6. D-Ribulose-5-phosphate 3-epimerase, EC 5.1.3.1
   D-xylulose 5-phosphate(2-) <-> D-ribulose 5-phosphate(2-)  (intracellular)
   Genes: Acry_0022 or Acry_0827 or MetaCyc_GHET_22_MONOMER or MetaCyc_GHET_839_MONOMER

7. ATP:D-ribulose-5-phosphate 1-phosphotransferase, EC 2.7.1.19
   H(+) + D-ribulose 1,5-bisphosphate(4-) + ADP <-> D-ribulose 5-phosphate(2-) + ATP  (intracellular)
   Genes: Acry_0822 or MetaCyc_GHET_834_MONOMER

8. D-Fructose 6-phosphate:D-glyceraldehyde-3-phosphate glycolaldehyde transferase, EC 2.2.1.1
   D-xylulose 5-phosphate(2-) + D-erythrose 4-phosphate(2-) <-> D-glyceraldehyde 3-phosphate + beta-D-fructofuranose 6-phosphate(2-)  (intracellular)
   Genes: Acry_0717 or Acry_0718 or Acry_1220 or MetaCyc_GHET_1237_MONOMER

9. D-Xylulose 5-phosphate D-glyceraldehyde-3-phosphate-lyase (adding phosphate; acetyl-phosphate-forming), EC 4.1.2.22, 4.1.2.9
   H2O + acetyl phosphate(2-) + D-glyceraldehyde 3-phosphate <-> D-xylulose 5-phosphate(2-) + phosphate  (intracellular)
   Genes: Acry_3376 or MetaCyc_GHET_3430_MONOMER

10. D-glyceraldehyde-3-phosphate:NADP+ oxidoreductase (phosphorylating), EC 1.2.1.13, 1.2.1.59
   H(+) + 3-phosphonato-D-glyceroyl phosphate(4-) + NADPH <-> NADP(+) + D-glyceraldehyde 3-phosphate + phosphate  (intracellular)
   Genes: Acry_1221 or MetaCyc_GHET_1238_MONOMER

11. (S)-Malate:NADP+ oxidoreductase(oxaloacetate-decarboxylating), EC 1.1.1.38, 1.1.1.39, 1.1.1.40, 4.1.1.3
   CO(2) + pyruvate + NADPH <-> NADP(+) + (S)-malate  (intracellular)
   Genes: Acry_2289 or MetaCyc_GHET_2327_MONOMER

12. (S)-malate:NAD+ oxidoreductase, EC 1.1.1.299, 1.1.1.37, 1.1.1.38
   H(+) + NADH(2-) + oxaloacetate <-> NAD(+) + (S)-malate  (intracellular)
   Genes: Acry_3063 or MetaCyc_GHET_1211_MONOMER or MetaCyc_GHET_3117_MONOMER

13. (S)-malate:NAD+ oxidoreductase (decarboxylating), EC 1.1.1.38, 1.1.1.39, 1.1.1.40, 4.1.1.3
   NAD(+) + (S)-malate <-> NADH(2-) + CO(2) + pyruvate  (intracellular)
   Genes: Acry_2289 or MetaCyc_GHET_2327_MONOMER

14. ATP:oxaloacetate carboxy-lyase (transphosphorylating;phosphoenolpyruvate-forming), EC 4.1.1.49
   CO(2) + ADP + phosphoenolpyruvate <-> ATP + oxaloacetate  (intracellular)
   Genes: Acry_1886 or MetaCyc_GHET_1920_MONOMER

15. L-Aspartate:2-oxoglutarate aminotransferase, EC 2.6.1.1
   oxaloacetate + L-glutamate <-> 2-oxoglutarate + L-aspartate(1-)  (intracellular)
   Genes: Acry_0740

16. L-Alanine:2-oxoglutarate aminotransferase, EC 2.6.1.2
   pyruvate + L-glutamate <-> 2-oxoglutarate + L-alanine zwitterion  (intracellular)
   Genes: Acry_0543 or Acry_1369 or Acry_3418

17. phosphate:oxaloacetate carboxy-lyase (adding phosphate;phosphoenolpyruvate-forming), EC 4.1.1.31
   H(+) + oxaloacetate + phosphate <-> CO(2) + H2O + phosphoenolpyruvate  (intracellular)
   Genes: Acry_1886

18. 3-phospho-D-glycerate carboxy-lyase (dimerizing; D-ribulose-1,5-bisphosphate-forming), EC 4.1.1.39
   2 H(+) + 2 3-phospho-D-glycerate <-> D-ribulose 1,5-bisphosphate(4-) + CO(2) + H2O  (intracellular)
   Genes: Acry_0824 or Acry_0825 or Acry_1067 or MetaCyc_GHET_836_MONOMER or MetaCyc_GHET_837_MONOMER

19. ATP:pyruvate,phosphate phosphotransferase, EC 2.7.9.1
   pyruvate + ATP + phosphate <-> H(+) + diphosphate(3-) + AMP + phosphoenolpyruvate  (intracellular)
   Genes: Acry_2184 or MetaCyc_GHET_2222_MONOMER

20. (S)-malate:NADP+ oxidoreductase, EC 1.1.1.299, 1.1.1.82
   H(+) + oxaloacetate + NADPH <-> NADP(+) + (S)-malate  (intracellular)
   Genes: Acry_3063

21. D-Fructose-1,6-bisphosphate 1-phosphohydrolase, EC 3.1.3.11
   H2O + D-fructofuranose 1,6-bisphosphate(4-) <-> beta-D-fructofuranose 6-phosphate(2-) + phosphate  (intracellular)
   Genes: Acry_0821 or Acry_1297 or MetaCyc_GHET_833_MONOMER or MetaCyc_GHET_1316_MONOMER

22. Sedoheptulose 1,7-bisphosphate D-glyceraldehyde-3-phosphate-lyase, EC 4.1.2.-, 4.1.2.13
   D-erythrose 4-phosphate(2-) + glycerone phosphate <-> sedoheptulose 1,7-bisphosphate(4-)  (intracellular)
   Genes: Acry_0380 or Acry_0823 or MetaCyc_GHET_835_MONOMER

23. Sedoheptulose 1,7-bisphosphate 1-phosphohydrolase, EC 3.1.3.11, 3.1.3.37
   sedoheptulose 7-phosphate(2-) + phosphate <-> sedoheptulose 1,7-bisphosphate(4-) + H2O  (intracellular)
   Genes: MetaCyc_GHET_1316_MONOMER

24. ATP:3-phospho-D-glycerate 1-phosphotransferase, EC 2.7.2.3
   3-phosphonato-D-glyceroyl phosphate(4-) + ADP <-> 3-phospho-D-glycerate + ATP  (intracellular)
   Genes: Acry_1222 or MetaCyc_GHET_1239_MONOMER

Genes: Acry_0380, Acry_0823, MetaCyc_GHET_2481_MONOMER, MetaCyc_GHET_387_MONOMER, MetaCyc_GHET_835_MONOMER, Acry_1221, MetaCyc_GHET_1238_MONOMER, Acry_1236, MetaCyc_GHET_1253_MONOMER, Acry_0821, Acry_1297, MetaCyc_GHET_833_MONOMER, MetaCyc_GHET_1316_MONOMER, Acry_1222, MetaCyc_GHET_1239_MONOMER, Acry_1886, MetaCyc_GHET_1920_MONOMER, Acry_3063, MetaCyc_GHET_1211_MONOMER, MetaCyc_GHET_3117_MONOMER, Acry_0717, Acry_0718, Acry_1220, MetaCyc_GHET_1237_MONOMER, Acry_1272, Acry_2124, MetaCyc_GHET_1289_MONOMER, Acry_0022, Acry_0827, MetaCyc_GHET_22_MONOMER, MetaCyc_GHET_839_MONOMER, Acry_3376, MetaCyc_GHET_3430_MONOMER, Acry_0740, Acry_2184, MetaCyc_GHET_2222_MONOMER, Acry_2289, MetaCyc_GHET_2327_MONOMER, Acry_0822, MetaCyc_GHET_834_MONOMER, Acry_0824, Acry_0825, Acry_1067, MetaCyc_GHET_836_MONOMER, MetaCyc_GHET_837_MONOMER, Acry_0543, Acry_1369, Acry_3418

Subsystem: Carbon fixation in photosynthetic organisms